Protein sumoylation in Fregata magnificens

Class: Protein modification. Proteins placed by automatic annotation (unreviewed entries).

Other members. Genes: Uba2 (FREMAG_R07441, A0A850VNX7), Pias1 (FREMAG_R08999, A0A850VUG3), Pias3 (FREMAG_R06634, A0A850WCY5), Pias4 (FREMAG_R08623, A0A850WHX8)
